Organism: Homo sapiens
Evidence: text mining, prediction, high-throughput screens or automatic expansion of pathway diagrams; not curated as such by hand

Text-mined or predicted regulation:
PAX6 (Paired box protein Pax-6) induces transcription of [this gene product] [ExTRI; PMID 23342162]
Transcription factors without a cited paper, each regulates transcription of [this gene product]: CTCF, E2F1, EGR1, ESR1, FOS, FOXA1, GATA3, HNF4A, RUNX1, STAT1, TAL1, TFAP2C [PAZAR, DoRothEA confidence D]; DUX4, E2F7, ONECUT1, SIX2, SOX2, TEAD1, TWIST1 [ReMap, DoRothEA confidence D]; EP300 [ENCODE-distal]; GATA2, MITF [ARACNe-GTEx, PAZAR, DoRothEA confidence D]

Target: FAT4
Identifier: Q6V0I7
Protein name: Protocadherin Fat 4